MapMan bin: Photosynthesis > photophosphorylation > photosystem II > photosynthetic acclimation > non-photochemical quenching (NPQ) > qE/qZ-type quenching > regulatory protein (FLAP1)
Species: Gossypium hirsutum
Database: MapMan bin assignment (PLAZA 5.0)
Identifier: 1.1.1.5.3.1.4
Parent bin: Photosynthesis > photophosphorylation > photosystem II > photosynthetic acclimation > non-photochemical quenching (NPQ) > qE/qZ-type quenching

Genes assigned to this bin (6):
Gohir.A11G255600 Gohir.D11G313500 Gohir.A02G032000 Gohir.D11G265400 Gohir.D02G038700 Gohir.A11G298700
